(R)-pantothenate biosynthesis in Nocardioides psychrotolerans

Class: Cofactor biosynthesis. Proteins placed by automatic annotation (unreviewed entries).

Sub-pathway: (R)-pantoate from 3-methyl-2-oxobutanoate
Step 1 of 2: 3-methyl-2-oxobutanoate hydroxymethyltransferase (EC 2.1.2.11). Genes: panB (SAMN05216561_11945, A0A1I3P0G5)
  (6R)-5,10-methylene-5,6,7,8-tetrahydrofolate + 3-methyl-2-oxobutanoate + H2O = 2-dehydropantoate + (6S)-5,6,7,8-tetrahydrofolate [RHEA:11824]

Sub-pathway: beta-alanine from L-aspartate
Step 1 of 1: aspartate 1-decarboxylase (EC 4.1.1.11). Genes: panD (SAMN05216561_11660, A0A1I3MWN8)
  L-aspartate + H(+) = beta-alanine + CO2 [RHEA:19497]

Sub-pathway: (R)-pantothenate from (R)-pantoate and beta-alanine
Step 1 of 1: pantoate--beta-alanine ligase (AMP-forming) (EC 6.3.2.1). Genes: panC (SAMN05216561_11661, A0A1I3MW87)
  (R)-pantoate + beta-alanine + ATP = (R)-pantothenate + AMP + diphosphate + H(+) [RHEA:10912]
